EMBL GEMs Salisaeta longa DSM 21114: Membrane Lipid Metabolism
Organism: Salisaeta longa DSM 21114
51 reactions and 20 genes.
The model file names no subsystems; reactions are grouped by the subsystem or pathway that their identifiers have in BiGG, VMH, KEGG or MetaCyc, so a group may be only a fragment of its pathway.

reaction | equation | compartment | EC | gene rule | PMID
ACOAD1f: Acyl-CoA dehydrogenase (butanoyl-CoA) | Butanoyl-CoA + FAD <=> Crotonoyl-CoA + FADH2 | cytosol | 1.3.99.3 | WP_022834545.1 or WP_022835116.1 or WP_022836866.1 | -
ECOAH1: 3-hydroxyacyl-CoA dehydratase (3-hydroxybutanoyl-CoA) | (S)-3-Hydroxybutanoyl-CoA <=> Crotonoyl-CoA + H2O | cytosol | 4.2.1.55 | WP_022834742.1 or WP_022836717.1 | -
ACOAD2f: Acyl-CoA dehydrogenase (hexanoyl-CoA) | FAD + Hexanoyl-CoA (n-C6:0CoA) <=> FADH2 + Trans-Hex-2-enoyl-CoA | cytosol | 1.3.99.3 | WP_022834545.1 or WP_022835116.1 or WP_022836866.1 | -
ECOAH2: 3-hydroxyacyl-CoA dehydratase (3-hydroxyhexanoyl-CoA) | (S)-3-Hydroxyhexanoyl-CoA <=> H2O + Trans-Hex-2-enoyl-CoA | cytosol | 4.2.1.74 | WP_022834742.1 or WP_022836717.1 | -
ACOAD3f: Acyl-CoA dehydrogenase (octanoyl-CoA) | FAD + Octanoyl-CoA (n-C8:0CoA) <=> FADH2 + Trans-Oct-2-enoyl-CoA | cytosol | 1.3.99.3 | WP_022834545.1 or WP_022835116.1 or WP_022836866.1 | -
ECOAH3: 3-hydroxyacyl-CoA dehydratase (3-hydroxyoctanoyl-CoA) | (S)-3-Hydroxyoctanoyl-CoA <=> H2O + Trans-Oct-2-enoyl-CoA | cytosol | 4.2.1.74 | WP_022834742.1 or WP_022836717.1 | -
ACOAD5f: Acyl-CoA dehydrogenase (dodecanoyl-CoA) | Dodecanoyl-CoA (n-C12:0CoA) + FAD => Trans-Dodec-2-enoyl-CoA + FADH2 | cytosol | 1.3.99.3 | WP_022834545.1 or WP_022835116.1 or WP_022836866.1 | -
ECOAH5: 3-hydroxyacyl-CoA dehydratase (3-hydroxydodecanoyl-CoA) | (S)-3-Hydroxydodecanoyl-CoA <=> Trans-Dodec-2-enoyl-CoA + H2O | cytosol | 4.2.1.74 | WP_022834742.1 or WP_022836717.1 | -
ACOAD6f: Acyl-CoA dehydrogenase (tetradecanoyl-CoA) | FAD + Tetradecanoyl-CoA (n-C14:0CoA) <=> FADH2 + Trans-Tetradec-2-enoyl-CoA | cytosol | 1.3.99.3 | WP_022834545.1 or WP_022835116.1 or WP_022836866.1 | -
CTECOAI6: 3-cis-2-trans-enoyl-CoA isomerase | Tetradecenoyl-CoA (n-C14:1CoA) <=> Trans-Tetradec-2-enoyl-CoA | cytosol | 5.3.3.8 | WP_022836717.1 | -
ECOAH6: 3-hydroxyacyl-CoA dehydratase (3-hydroxytetradecanoyl-CoA) | (S)-3-Hydroxytetradecanoyl-CoA <=> H2O + Trans-Tetradec-2-enoyl-CoA | cytosol | 4.2.1.74 | WP_022834742.1 or WP_022836717.1 | -
ACOAD8f: Acyl-CoA dehydrogenase (octadecanoyl-CoA) | FAD + Stearoyl-CoA (n-C18:0CoA) <=> FADH2 + Trans-Octadec-2-enoyl-CoA | cytosol | - | WP_022834545.1 or WP_022835116.1 or WP_022836866.1 | -
CTECOAI8: 3-cis-2-trans-enoyl-CoA isomerase | Octadecenoyl-CoA (n-C18:1CoA) <=> Trans-Octadec-2-enoyl-CoA | cytosol | 5.3.3.8 | WP_022836717.1 | -
ECOAH8: 3-hydroxyacyl-CoA dehydratase (3-hydroxyoctadecanoyl-CoA) | (S)-3-Hydroxyoctadecanoyl-CoA <=> H2O + Trans-Octadec-2-enoyl-CoA | cytosol | 4.2.1.134 | WP_022834742.1 or WP_022836717.1 | -
CTECOAI7: 3-cis-2-trans-enoyl-CoA isomerase | Hexadecenoyl-CoA (n-C16:1CoA) <=> Trans-Hexadec-2-enoyl-CoA | cytosol | 5.3.3.8 | WP_022836717.1 | -
ACOAD7f: Acyl-CoA dehydrogenase (hexadecanoyl-CoA) | FAD + Palmitoyl-CoA (n-C16:0CoA) <=> FADH2 + Trans-Hexadec-2-enoyl-CoA | cytosol | 1.3.99.3 | WP_022834545.1 or WP_022835116.1 or WP_022836866.1 | -
ECOAH7: 3-hydroxyacyl-CoA dehydratase (3-hydroxyhexadecanoyl-CoA) | (S)-3-Hydroxyhexadecanoyl-CoA <=> H2O + Trans-Hexadec-2-enoyl-CoA | cytosol | 4.2.1.74 | WP_022834742.1 or WP_022836717.1 | -
ACACT1r: Acetyl-CoA C-acetyltransferase | 2 Acetyl-CoA <=> Acetoacetyl-CoA + CoA | cytosol | 2.3.1.9 | WP_022834683.1 or WP_022834743.1 or WP_022836033.1 | -
HACD1: 3-hydroxyacyl-CoA dehydrogenase (acetoacetyl-CoA) | Acetoacetyl-CoA + H+ + NADH <=> (S)-3-Hydroxybutanoyl-CoA + NAD+ | cytosol | 1.1.1.35 | WP_022834742.1 or WP_022836557.1 | -
HACD1i: 3-hydroxyacyl-CoA dehydrogenase (acetoacetyl-CoA) | (S)-3-Hydroxybutanoyl-CoA + NAD+ => Acetoacetyl-CoA + H+ + NADH | cytosol | 1.1.1.35 | WP_022834668.1 or WP_022834742.1 | -
KAT1: 3-ketoacyl-CoA thiolase | Acetoacetyl-CoA + CoA => 2 Acetyl-CoA | cytosol | 2.3.1.9 | WP_022834743.1 | -
ACACT2r: Acetyl-CoA C-acyltransferase (butanoyl-CoA) (r) | Acetyl-CoA + Butanoyl-CoA <=> 3-Oxohexanoyl-CoA + CoA | cytosol | 2.3.1.9 | WP_022834683.1 or WP_022834743.1 | -
HACD2: 3-hydroxyacyl-CoA dehydrogenase (3-oxohexanoyl-CoA) | 3-Oxohexanoyl-CoA + H+ + NADH <=> (S)-3-Hydroxyhexanoyl-CoA + NAD+ | cytosol | 1.1.1.35 | WP_022834682.1 or WP_022834742.1 or WP_022836557.1 | -
HACD2i: 3-hydroxyacyl-CoA dehydrogenase (3-oxohexanoyl-CoA) | (S)-3-Hydroxyhexanoyl-CoA + NAD+ => 3-Oxohexanoyl-CoA + H+ + NADH | cytosol | 1.1.1.35 | WP_022834668.1 or WP_022834742.1 | -
ACACT3r: Acetyl-CoA C-acyltransferase (hexanoyl-CoA) (r) | Acetyl-CoA + Hexanoyl-CoA (n-C6:0CoA) <=> 3-Oxooctanoyl-CoA + CoA | cytosol | 2.3.1.9 | WP_022834683.1 or WP_022834743.1 | -
HACD3: 3-hydroxyacyl-CoA dehydrogenase (3-oxooctanoyl-CoA) | 3-Oxooctanoyl-CoA + H+ + NADH <=> (S)-3-Hydroxyoctanoyl-CoA + NAD+ | cytosol | 1.1.1.35 | WP_022834682.1 or WP_022834742.1 or WP_022836557.1 | -
HACD3i: 3-hydroxyacyl-CoA dehydrogenase (3-oxooctanoyl-CoA) | (S)-3-Hydroxyoctanoyl-CoA + NAD+ => 3-Oxooctanoyl-CoA + H+ + NADH | cytosol | 1.1.1.35 | WP_022834668.1 or WP_022834742.1 | -
ACACT4r: Acetyl-CoA C-acyltransferase (octanoyl-CoA) (r) | Acetyl-CoA + Octanoyl-CoA (n-C8:0CoA) <=> 3-Oxodecanoyl-CoA + CoA | cytosol | 2.3.1.9 | WP_022834683.1 or WP_022834743.1 | -
HACD4: 3-hydroxyacyl-CoA dehydrogenase (3-oxodecanoyl-CoA) | 3-Oxodecanoyl-CoA + H+ + NADH <=> (S)-3-Hydroxydecanoyl-CoA + NAD+ | cytosol | 1.1.1.35 | WP_022834682.1 or WP_022834742.1 or WP_022836557.1 | -
ECOAH4: 3-hydroxyacyl-CoA dehydratase (3-hydroxydecanoyl-CoA) | (S)-3-Hydroxydecanoyl-CoA <=> Trans-Dec-2-enoyl-CoA + H2O | cytosol | 4.2.1.74 | WP_022834742.1 or WP_022836717.1 | -
ACOAD4f: Acyl-CoA dehydrogenase (decanoyl-CoA) | Decanoyl-CoA (n-C10:0CoA) + FAD <=> Trans-Dec-2-enoyl-CoA + FADH2 | cytosol | 1.3.99.3 | WP_022834545.1 or WP_022835116.1 or WP_022836866.1 | -
HACD4i: 3-hydroxyacyl-CoA dehydrogenase (3-oxodecanoyl-CoA) | (S)-3-Hydroxydecanoyl-CoA + NAD+ => 3-Oxodecanoyl-CoA + H+ + NADH | cytosol | 1.1.1.35 | WP_022834668.1 or WP_022834742.1 | -
ACACT6r: Acetyl-CoA C-acyltransferase (dodecanoyl-CoA) (r) | Acetyl-CoA + Dodecanoyl-CoA (n-C12:0CoA) <=> 3-Oxotetradecanoyl-CoA + CoA | cytosol | 2.3.1.9 | WP_022834683.1 or WP_022834743.1 | -
HACD6: 3-hydroxyacyl-CoA dehydrogenase (3-oxotetradecanoyl-CoA) | 3-Oxotetradecanoyl-CoA + H+ + NADH <=> (S)-3-Hydroxytetradecanoyl-CoA + NAD+ | cytosol | 1.1.1.35 | WP_022834682.1 or WP_022834742.1 or WP_022836557.1 | -
HACD6i: 3-hydroxyacyl-CoA dehydrogenase (3-oxotetradecanoyl-CoA) | (S)-3-Hydroxytetradecanoyl-CoA + NAD+ => 3-Oxotetradecanoyl-CoA + H+ + NADH | cytosol | 1.1.1.35 | WP_022834668.1 or WP_022834742.1 | -
ACACT7r: Acetyl-CoA C-acyltransferase (tetradecanoyl-CoA) (r) | Acetyl-CoA + Tetradecanoyl-CoA (n-C14:0CoA) <=> 3-Oxohexadecanoyl-CoA + CoA | cytosol | 2.3.1.9 | WP_022834683.1 or WP_022834743.1 | -
HACD7: 3-hydroxyacyl-CoA dehydrogenase (3-oxohexadecanoyl-CoA) | 3-Oxohexadecanoyl-CoA + H+ + NADH <=> (S)-3-Hydroxyhexadecanoyl-CoA + NAD+ | cytosol | 1.1.1.35 | WP_022834682.1 or WP_022834742.1 or WP_022836557.1 | -
HACD7i: 3-hydroxyacyl-CoA dehydrogenase (3-oxohexadecanoyl-CoA) | (S)-3-Hydroxyhexadecanoyl-CoA + NAD+ => 3-Oxohexadecanoyl-CoA + H+ + NADH | cytosol | 1.1.1.35 | WP_022834668.1 or WP_022834742.1 | -
ACACT8r: Acetyl-CoA acyltransferase (hexadecanoyl-CoA), (r) | 3-Oxooctadecanoyl-CoA + CoA <=> Acetyl-CoA + Palmitoyl-CoA (n-C16:0CoA) | cytosol | - | WP_022834743.1 | -
ACCOAC: Acetyl-CoA carboxylase | Acetyl-CoA + ATP + Bicarbonate => ADP + H+ + Malonyl-CoA + Phosphate | cytosol | 6.4.1.2 | WP_022835553.1 and WP_028567127.1 | -
MCOATA: Malonyl-CoA-ACP transacylase | Acyl carrier protein + Malonyl-CoA <=> CoA + Malonyl-[acyl-carrier protein] | cytosol | 2.3.1.86 | WP_022836235.1 | -
KAS14: Beta-ketoacyl-ACP synthase | Acetyl-ACP + H+ + Malonyl-[acyl-carrier protein] => Acyl carrier protein + Acetoacetyl-ACP + CO2 | cytosol | 2.3.1.86 | WP_022834591.1 or WP_022835847.1 or WP_040605762.1 or (WP_022835847.1 and WP_022836708.1) | -
ACOATA: Acetyl-CoA ACP transacylase | Acyl carrier protein + Acetyl-CoA <=> Acetyl-ACP + CoA | cytosol | 2.3.1.86 | WP_022834591.1 or WP_022835847.1 or WP_022836708.1 or WP_040605762.1 | -
KAS15: Beta-ketoacyl-ACP synthase (2) | Acetyl-CoA + H+ + Malonyl-[acyl-carrier protein] => Acetoacetyl-ACP + CO2 + CoA | cytosol | 2.3.1.180 | WP_022834591.1 or WP_022835847.1 or WP_040605762.1 or (WP_022835847.1 and WP_022836708.1) | -
KAS16: 3-hydroxy-myristoyl-ACP synthesis | Dodecanoyl-ACP (n-C12:0ACP) + 2 H+ + Malonyl-[acyl-carrier protein] + NADPH => (R)-3-Hydroxytetradecanoyl-[acyl-carrier protein] + Acyl carrier protein + CO2 + NADP+ | cytosol | - | (WP_022835758.1 and WP_022835847.1) or (WP_022835847.1 and WP_022836190.1 and WP_022836708.1) | -
MACPD: Malonyl-ACP decarboxylase | H+ + Malonyl-[acyl-carrier protein] => Acetyl-ACP + CO2 | cytosol | 4.1.1.87 | WP_022834591.1 or WP_022835847.1 or WP_040605762.1 | -
ACACT5r: Acetyl-CoA C-acyltransferase (decanoyl-CoA) (r) | 3-Oxododecanoyl-CoA + CoA => Acetyl-CoA + Decanoyl-CoA (n-C10:0CoA) | cytosol | 2.3.1.9 | WP_022834683.1 or WP_022834743.1 | -
HACD5: 3-hydroxyacyl-CoA dehydrogenase (3-oxododecanoyl-CoA) | 3-Oxododecanoyl-CoA + H+ + NADH <=> (S)-3-Hydroxydodecanoyl-CoA + NAD+ | cytosol | 1.1.1.35 | WP_022834682.1 or WP_022834742.1 or WP_022836557.1 | -
HACD5i: 3-hydroxyacyl-CoA dehydrogenase (3-oxododecanoyl-CoA) | (S)-3-Hydroxydodecanoyl-CoA + NAD+ => 3-Oxododecanoyl-CoA + H+ + NADH | cytosol | 1.1.1.35 | WP_022834668.1 or WP_022834742.1 | -
HACD8: 3-hydroxyacyl-CoA dehydrogenase (3-oxooctadecanoyl-CoA), peroxisomal | 3-Oxooctadecanoyl-CoA + H+ + NADH <=> (S)-3-Hydroxyoctadecanoyl-CoA + NAD+ | cytosol | 1.1.1.35 | WP_022834742.1 or WP_022836557.1 | -
HACD8i: 3-hydroxyacyl-CoA dehydrogenase (3-oxooctadecanoyl-CoA) | (S)-3-Hydroxyoctadecanoyl-CoA + NAD+ => 3-Oxooctadecanoyl-CoA + H+ + NADH | cytosol | 1.1.1.35 | WP_022834742.1 | -

Genes: WP_022834683.1, WP_022834743.1, WP_022836033.1, WP_022835553.1, WP_028567127.1, WP_022834545.1, WP_022835116.1, WP_022836866.1, WP_022834591.1, WP_022835847.1, WP_022836708.1, WP_040605762.1, WP_022836717.1, WP_022834742.1, WP_022836557.1, WP_022834668.1, WP_022834682.1, WP_022835758.1, WP_022836190.1, WP_022836235.1